Benzoate degradation - Corynebacterium deserti
KEGG pathway cdx00362
Organism: Corynebacterium deserti (Prokaryotes > Bacteria > Actinomycetota > Corynebacterium)
The steps and any description are KEGG's general ones. This genome's genes are matched to them by orthology.
Class: Metabolism > Xenobiotics biodegradation and metabolism

## Catechol ortho-cleavage, catechol => 3-oxoadipate (module M00568, complete in this genome)
Step 1: Catechol => cis,cis-Muconate. Catechol + Oxygen <=> cis,cis-Muconate (R00817, EC 1.13.11.1). Catalysed by catechol 1,2-dioxygenase: catA (CDES_10925).
Step 2: cis,cis-Muconate <=> (S)-5-Oxo-2,5-dihydrofuran-2-acetate (R06989, EC 5.5.1.1). Catalysed by muconate cycloisomerase: catB (CDES_10920).
Step 3: (S)-5-Oxo-2,5-dihydrofuran-2-acetate <=> 2-Oxo-2,3-dihydrofuran-5-acetate (R06990, EC 5.3.3.4). Catalysed by muconolactone D-isomerase: CDES_10915.
Step 4: 2-Oxo-2,3-dihydrofuran-5-acetate => 3-Oxoadipate. 2-Oxo-2,3-dihydrofuran-5-acetate + H2O <=> 3-Oxoadipate (R02991, EC 3.1.1.24). Catalysed by 3-oxoadipate enol-lactonase: CDES_10885.

## Further reactions
- Catechol => 2-Hydroxymuconate semialdehyde. Catechol + Oxygen <=> 2-Hydroxymuconate semialdehyde (R00816, EC 1.13.11.2). Catalysed by catechol 2,3-dioxygenase: CDES_09395.
- Benzene-1,2,4-triol => 3-Hydroxy-cis,cis-muconate. Benzene-1,2,4-triol + Oxygen <=> 3-Hydroxy-cis,cis-muconate (R04061, EC 1.13.11.37). Catalysed by hydroxyquinol 1,2-dioxygenase: chqB (CDES_03625).
- 2-Maleylacetate => 3-Oxoadipate. 3-Oxoadipate + NAD+ <=> 2-Maleylacetate + NADH + H+ (R02988, EC 1.3.1.32). Catalysed by maleylacetate reductase: tftE (CDES_03620).
- 2-Maleylacetate => 3-Oxoadipate. 3-Oxoadipate + NADP+ <=> 2-Maleylacetate + NADPH + H+ (R02989, EC 1.3.1.32). Catalysed by maleylacetate reductase: tftE.
- 3,4-Dihydroxybenzoate => 3-Carboxy-cis,cis-muconate. 3,4-Dihydroxybenzoate + Oxygen <=> 3-Carboxy-cis,cis-muconate (R01631, EC 1.13.11.3). Catalysed by protocatechuate 3,4-dioxygenase, alpha subunit: CDES_10905; protocatechuate 3,4-dioxygenase, beta subunit: pcaH (CDES_10910).
- 3-Carboxy-cis,cis-muconate => 2-Carboxy-2,5-dihydro-5-oxofuran-2-acetate. 2-Carboxy-2,5-dihydro-5-oxofuran-2-acetate <=> 3-Carboxy-cis,cis-muconate (R03307, EC 5.5.1.2). Catalysed by 3-carboxy-cis,cis-muconate cycloisomerase: purB (CDES_01050), CDES_09210, CDES_10900.
- 2-Carboxy-2,5-dihydro-5-oxofuran-2-acetate <=> 2-Oxo-2,3-dihydrofuran-5-acetate. 2-Carboxy-2,5-dihydro-5-oxofuran-2-acetate <=> 2-Oxo-2,3-dihydrofuran-5-acetate + CO2 (R03470, EC 4.1.1.44). Catalysed by 4-carboxymuconolactone decarboxylase: CDES_10895.
- 4-Hydroxybenzoate <=> 3,4-Dihydroxybenzoate. 4-Hydroxybenzoate + Oxygen + NADPH + H+ <=> 3,4-Dihydroxybenzoate + NADP+ + H2O (R01298, EC 1.14.13.2). Catalysed by p-hydroxybenzoate 3-monooxygenase: CDES_05200.
- Acetoacetyl-CoA => Acetyl-CoA. 2 Acetyl-CoA <=> CoA + Acetoacetyl-CoA (R00238, EC 2.3.1.9). Catalysed by acetyl-CoA C-acetyltransferase: CDES_05705, CDES_10880, thlA (CDES_13950).
- 3-Hydroxybenzoate => 2,5-Dihydroxybenzoate. 3-Hydroxybenzoate + Oxygen + NADH + H+ <=> 2,5-Dihydroxybenzoate + NAD+ + H2O (R02589, EC 1.14.13.24). Catalysed by 3-hydroxybenzoate 6-monooxygenase: CDES_13725.
- 3-Sulfocatechol => 2-Hydroxymuconate. 3-Sulfocatechol + Oxygen + H2O <=> 2-Hydroxymuconate + Sulfite (R07795, EC 1.13.11.2). Catalysed by catechol 2,3-dioxygenase: CDES_09395.
- Benzoate => (1R,6S)-1,6-Dihydroxycyclohexa-2,4-diene-1-carboxylate. Benzoate + NADH + H+ + Oxygen <=> (1R,6S)-1,6-Dihydroxycyclohexa-2,4-diene-1-carboxylate + NAD+ (R05621, EC 1.14.12.10). Catalysed by benzoate/toluate 1,2-dioxygenase subunit alpha: benA (CDES_10930); benzoate/toluate 1,2-dioxygenase subunit beta: CDES_10935; benzoate/toluate 1,2-dioxygenase reductase component: CDES_10940.
- (1R,6S)-1,6-Dihydroxycyclohexa-2,4-diene-1-carboxylate => Catechol. (1R,6S)-1,6-Dihydroxycyclohexa-2,4-diene-1-carboxylate + NAD+ <=> Catechol + NADH + CO2 + H+ (R00813, EC 1.3.1.25). Catalysed by dihydroxycyclohexadiene carboxylate dehydrogenase: benD (CDES_10945).
- Benzoate => (1R,6S)-1,6-Dihydroxycyclohexa-2,4-diene-1-carboxylate. Benzoate + NADPH + H+ + Oxygen <=> (1R,6S)-1,6-Dihydroxycyclohexa-2,4-diene-1-carboxylate + NADP+ (R05622, EC 1.14.12.10). Catalysed by benzoate/toluate 1,2-dioxygenase subunit alpha: benA; benzoate/toluate 1,2-dioxygenase subunit beta: CDES_10935; benzoate/toluate 1,2-dioxygenase reductase component: CDES_10940.

## Modules complete in this genome
- Benzoate degradation, benzoate => catechol / methylbenzoate => methylcatechol (M00551)
- Catechol ortho-cleavage, catechol => 3-oxoadipate (M00568)
